Gut microbiome atlas model msp_1474: Butanoate metabolism
Organism: unclassified Bacteroidales (metagenomic species pangenome msp_1474)
9 reactions.
The model file names no subsystems; reactions are grouped by the subsystem or pathway that their identifiers have in BiGG, VMH, KEGG or MetaCyc, so a group may be only a fragment of its pathway.

reaction | equation | compartment | EC | gene rule | PMID
rxn00869: butyraldehyde:NAD+ oxidoreductase (CoA-acetylating) | NAD + CoA + Butanal -> NADH + H+ + Butyryl-CoA | cytosol | 1.2.1.10, 1.2.1.57 | - | -
rxn00871: Butanoyl-CoA:orthophosphate butanoyltransferase | Phosphate + H+ + Butyryl-CoA <-> CoA + Butanoylphosphate | cytosol | 2.3.1.19 | - | -
rxn01236: ATP:butyrate 1-phosphotransferase | ADP + Butanoylphosphate -> ATP + H+ + Butyrate | cytosol | 2.7.2.7 | - | -
rxn01201: 4-Hydroxybutanoate:NAD+ oxidoreductase | NADH + H+ + 4-Oxobutanoate -> NAD + 4-Hydroxybutanoate | cytosol | 1.1.1.61 | - | -
rxn03641: acetyl-CoA: 4-hydroxybutanoate CoA transferase | Acetyl-CoA + 4-Hydroxybutanoate <-> Acetate + 4-Hydroxybutyryl-CoA | cytosol | 2.8.3.- | - | -
rxn03642: 4-hydroxybutyryl-CoA dehydratase | 4-Hydroxybutyryl-CoA <-> H2O + 3-Butenoyl-CoA | cytosol | 4.2.1.120 | - | -
rxn02171: Vinylacetyl-CoA delta3-delta2-isomerase | 3-Butenoyl-CoA <-> Crotonyl-CoA | cytosol | 5.3.3.3 | - | -
rxn02112: (R,R)-Butane-2,3-diol:NAD+ oxidoreductase | NAD + BDOH <-> NADH + H+ + ACTN | cytosol | 1.1.1.4 | - | -
rxn01686: (S,S)-Butane-2,3-diol:NAD+ oxidoreductase | NADH + H+ + ACTN -> NAD + (S,S)-2,3-Butanediol | cytosol | 1.1.1.76 | - | -